Pathway: Phagosome - Monopterus albus (swamp eel)
KEGG pathway malb04145
Organism: Monopterus albus (swamp eel) (Eukaryotes > Animals > Fishes > other Teleostei)
The steps and any description are KEGG's general ones. This genome's genes are matched to them by orthology.
Class: Cellular Processes > Transport and catabolism

## Interactions and regulation (reference wiring, genes placed by orthology)
  The complex of eea1 + rab5aa group (rab5aa, rab5ab, rab5b, rab5c, 109963089 [RAB5C]) binds pik3c3.
  The complex of dync1h1 group (dync1h1, dync2h1, dync1i2a, dync1i1a, dync1li1, dync1li2, 109969389 [DYNC1I]) + 109956220 [RAB7A]/109964503 [RAB7A] + rilp binds the complex of 109951220 [TUBA] group (109951220 [TUBA], 109952579 [TUBA], 109952595 [TUBA], 109952596 [TUBA], 109955658 [TUBA], 109960573 [TUBA], 109964366 [TUBA], 109964367 [TUBA], 109964369 [TUBA], 109975055 [TUBA]) + tubb2b group (tubb2b, tubb4bl, tubb5, 109953701 [TUBB], 109957755 [TUBB], 109970689 [TUBB], 109972811 [TUBB]).
  109951220 [TUBA] group binds tubb2b group.

## Genes
  pik3c3 (109971461): phosphatidylinositol 3-kinase catalytic subunit type 3 [K00914; EC 2.7.1.137]
  pikfyve (109971642): 1-phosphatidylinositol 3-phosphate 5-kinase isoform X1 [K00921; EC 2.7.1.150]
  pik3cb (109951867): phosphatidylinositol 4,5-bisphosphate 3-kinase catalytic subunit beta isoform [K00922; EC 2.7.1.153]
  pik3ca (109969865): phosphatidylinositol 4,5-bisphosphate 3-kinase catalytic subunit alpha isoform isoform X1 [K00922; EC 2.7.1.153]
  pik3cd (109971552): phosphatidylinositol 4,5-bisphosphate 3-kinase catalytic subunit delta isoform isoform X1 [K00922; EC 2.7.1.153]
  109974067: phosphatidylinositol 4,5-bisphosphate 3-kinase catalytic subunit alpha isoform-like [K00922; EC 2.7.1.153]
  109958297: alkaline phosphatase-like [K01077; EC 3.1.3.1]
  109958316: alkaline phosphatase-like [K01077; EC 3.1.3.1]
  alpl (109967741): alkaline phosphatase, tissue-nonspecific isozyme isoform X1 [K01077; EC 3.1.3.1]
  ctsbb (109953279): cathepsin B-like [K01363; EC 3.4.22.1]
  ctsba (109954568): cathepsin B [K01363; EC 3.4.22.1]
  109951139: cathepsin L1-like [K01365; EC 3.4.22.15]
  109951416: cathepsin L1-like [K01365; EC 3.4.22.15]
  109951423: cathepsin L1-like isoform X1 [K01365; EC 3.4.22.15]
  109951424: cathepsin L1-like [K01365; EC 3.4.22.15]
  ctsl.1 (109955134): cathepsin L1-like [K01365; EC 3.4.22.15]
  cts12 (109962014): cathepsin L1-like [K01365; EC 3.4.22.15]
  109968960: cathepsin S-like [K01368; EC 3.4.22.27]
  109968905: cathepsin K-like [K01371; EC 3.4.22.38]
  109968961: cathepsin K-like [K01371; EC 3.4.22.38]
  ctsd (109971559): cathepsin D [K01379; EC 3.4.23.5]
  napsa (109972414): LOW QUALITY PROTEIN: cathepsin D-like [K01379; EC 3.4.23.5]
  mmp9 (109972052): matrix metalloproteinase-9 [K01403; EC 3.4.24.35]
  109957378: LOW QUALITY PROTEIN: dynamin-1-like [K01528; EC 3.6.5.5]
  dnm1a (109960599): dynamin-1 isoform X1 [K01528; EC 3.6.5.5]
  dnm3a (109962037): dynamin-3 isoform X1 [K01528; EC 3.6.5.5]
  dnm3b (109970630): dynamin-3-like isoform X1 [K01528; EC 3.6.5.5]
  atp6v1h (109955433): V-type H+-transporting ATPase subunit H [K02144]
  109959440: V-type proton ATPase catalytic subunit A-like [K02145; EC 7.1.2.2]
  atp6v1ab (109960156): V-type proton ATPase catalytic subunit A [K02145; EC 7.1.2.2]
  atp6v1b2b (109951178): V-type proton ATPase subunit B, brain isoform [K02147]
  109963928: V-type H+-transporting ATPase subunit C [K02148]
  atp6v1c2 (109964947): V-type H+-transporting ATPase subunit C [K02148]
  atp6v1c1a (109966661): V-type H+-transporting ATPase subunit C [K02148]
  atp6v1d (109962272): V-type H+-transporting ATPase subunit D [K02149]
  109959930: V-type proton ATPase subunit E 1-like isoform X1 [K02150]
  atp6v1f (109967738): V-type H+-transporting ATPase subunit F [K02151]
  atp6v1g1 (109973108): V-type H+-transporting ATPase subunit G [K02152]
  atp6v0e1 (109956788): V-type H+-transporting ATPase subunit e [K02153]
  109973887: V-type H+-transporting ATPase subunit e [K02153]
  atp6v0a2a (109963498): V-type proton ATPase 116 kDa subunit a-like isoform X1 [K02154]
  atp6v0ca (109958927): V-type H+-transporting ATPase 16kDa proteolipid subunit [K02155]
  atp6v0cb (109963567): V-type H+-transporting ATPase 16kDa proteolipid subunit [K02155]
  109957384: phosphatidylinositol 3-kinase regulatory subunit alpha-like isoform X1 [K02649]
  pik3r3b (109965201): phosphatidylinositol 3-kinase regulatory subunit gamma isoform X1 [K02649]
  109966856: phosphatidylinositol 3-kinase regulatory subunit gamma-like isoform X1 [K02649]
  pik3r2 (109969301): phosphatidylinositol 3-kinase regulatory subunit beta [K02649]
  pik3r1 (109969763): phosphatidylinositol 3-kinase regulatory subunit alpha isoform X1 [K02649]
  109970672: phosphatidylinositol 3-kinase regulatory subunit gamma-like [K02649]
  atp6v0b (109955462): V-type H+-transporting ATPase 21kDa proteolipid subunit [K03661]
  atp6ap1a (109965275): V-type H+-transporting ATPase S1 subunit [K03662]
  109971001: V-type H+-transporting ATPase S1 subunit [K03662]
  c3 (109952399): complement C3 [K03990]
  rac1 (109969180): ras-related C3 botulinum toxin substrate 1 [K04392]
  109971550: ras-related C3 botulinum toxin substrate 1-like [K04392]
  109952734: dynactin subunit 1-like isoform X1 [K04648]
  dctn1b (109962431): dynactin subunit 1 [K04648]
  thbs4a (109957036): thrombospondin-4-B-like [K04659]
  thbs2a (109961960): thrombospondin-2 isoform X1 [K04659]
  109962990: thrombospondin-2-like [K04659]
  comp (109966893): LOW QUALITY PROTEIN: cartilage oligomeric matrix protein [K04659]
  thbs3a (109970885): thrombospondin-3 [K04659]
  thbs4b (109972354): LOW QUALITY PROTEIN: thrombospondin-4-B-like [K04659]
  cftr (109956423): cystic fibrosis transmembrane conductance regulator isoform X1 [K05031; EC 5.6.1.6]
  tlr1 (109974300): toll-like receptor 1 [K05398]
  tap1 (109965574): antigen peptide transporter 1 [K05653; EC 7.4.2.14]
  tap2a (109952510): antigen peptide transporter 2-like [K05654; EC 7.4.2.14]
  tap2t (109962793): antigen peptide transporter 2-like isoform X1 [K05654; EC 7.4.2.14]
  109957372: actin, cytoplasmic-like [K05692]
  actb2 (109972432): actin, cytoplasmic 1 [K05692]
  actb1 (109973284): actin, cytoplasmic 2 [K05692]
  109967079: integrin beta-1-like [K05719]
  109972471: integrin beta-1-like isoform X1 [K05719]
  syk (109970889): tyrosine-protein kinase SYK isoform X1 [K05855; EC 2.7.10.2]
  cd36 (109969715): platelet glycoprotein 4 [K06259]
  109963778: LOW QUALITY PROTEIN: integrin beta-2-like [K06464]
  itga2.2 (109956637): integrin alpha 2 [K06481]
  itgav (109971942): integrin alpha-V isoform X1 [K06487]
  itgb3b (109963088): integrin beta-3-like [K06493]
  109964262: integrin beta-3-like [K06493]
  cd63 (109970309): CD63 antigen-like [K06497]
  109969000: low affinity immunoglobulin gamma Fc region receptor IV-like [K06498]
  lamp2 (109955053): lysosome-associated membrane glycoprotein 2 isoform X1 [K06528]
  lamp1a (109964555): lysosome-associated membrane glycoprotein 1 [K06528]
  lamp1b (109965326): lysosome-associated membrane glycoprotein 1-like [K06528]
  mrc1a (109951745): macrophage mannose receptor 1-like [K06560]
  mrc1 (109951748): macrophage mannose receptor 1 [K06560]
  109953683: LOW QUALITY PROTEIN: macrophage mannose receptor 1-like [K06560]
  109955338: macrophage mannose receptor 1-like [K06560]
  109955414: macrophage mannose receptor 1-like [K06560]
  pla2r1 (109963570): secretory phospholipase A2 receptor [K06560]
  mrc2 (109964233): C-type mannose receptor 2 [K06560]
  109972304: macrophage mannose receptor 1-like isoform X1 [K06560]
  109972308: macrophage mannose receptor 1-like [K06560]
  itgb5 (109972689): integrin beta-5 isoform X1 [K06588]
  109953650: LOW QUALITY PROTEIN: H-2 class II histocompatibility antigen, A-U alpha chain-like [K06752]
  109964104: rano class II histocompatibility antigen, A beta chain-like isoform X1 [K06752]
  sec61g (109963720): protein transport protein Sec61 subunit gamma [K07342]
  109951220: tubulin alpha-1B chain isoform X1 [K07374]
  109952579: tubulin alpha-1A chain-like [K07374]
  109952595: tubulin alpha-1B chain-like [K07374]
  109952596: tubulin alpha-1 chain-like [K07374]
  109955658: tubulin alpha-1A chain-like [K07374]
  109960573: tubulin alpha chain-like [K07374]
  109964366: tubulin alpha chain-like [K07374]
  109964367: tubulin alpha-4A chain [K07374]
  109964369: tubulin alpha chain [K07374]
  109975055: tubulin alpha-1B chain-like [K07374]
  109953701: tubulin beta-4B chain-like [K07375]
  109957755: tubulin beta chain-like [K07375]
  tubb2b (109959686): tubulin beta-1 chain [K07375]
  tubb4bl (109966008): tubulin beta-4B chain-like [K07375]
  tubb5 (109966215): tubulin beta chain isoform X1 [K07375]
  109970689: tubulin beta-4B chain-like [K07375]
  109972811: tubulin beta-4B chain [K07375]
  rac2 (109975044): Ras-related C3 botulinum toxin substrate 2 [K07860]
  rab27a (109962965): ras-related protein Rab-27A isoform X1 [K07885]
  109953033: ras-related protein Rab-27B-like [K07886]
  rab27b (109960708): ras-related protein Rab-27B-like [K07886]
  rab5aa (109963944): ras-related protein Rab-5A [K07887]
  rab5ab (109965590): ras-related protein Rab-5A-like [K07887]
  rab5b (109971649): ras-related protein Rab-5B-like [K07888]
  109963089: ras-related protein Rab-5C-like [K07889]
  rab5c (109964250): ras-related protein Rab-5C [K07889]
  109956220: ras-related protein rab7 [K07897; EC 3.6.5.2]
  109964503: ras-related protein rab7-like [K07897; EC 3.6.5.2]
  cyba (109965069): cytochrome b-245 light chain [K08009]
  ncf2 (109953016): neutrophil cytosol factor 2 isoform X1 [K08010]
  ncf1 (109975053): neutrophil cytosol factor 1 [K08011]
  ncf4 (109951614): neutrophil cytosol factor 4 [K08012]
  canx (109956727): calnexin [K08054]
  calr3b (109955478): calreticulin-like [K08057]
  109967433: calreticulin-like [K08057]
  109972179: calreticulin-like [K08057]
  pik3r4 (109970105): phosphoinositide 3-kinase regulatory subunit 4 isoform X1 [K08333; EC 2.7.11.1]
  becn1 (109963002): beclin-1 [K08334]
  atg12 (109970173): ubiquitin-like protein ATG12 [K08336]
  atg7 (109963128): LOW QUALITY PROTEIN: ubiquitin-like modifier-activating enzyme ATG7 [K08337]
  atg5 (109968941): autophagy protein 5 isoform X1 [K08339]
  109951235: gamma-aminobutyric acid receptor-associated protein-like 2 [K08341]
  gabarapb (109951396): gamma-aminobutyric acid receptor-associated protein [K08341]
  109952536: gamma-aminobutyric acid receptor-associated protein-like 2 isoform X1 [K08341]
  109966242: gamma-aminobutyric acid receptor-associated protein-like 1 [K08341]
  atg4da (109958383): cysteine protease ATG4D [K08342; EC 3.4.22.-]
  atg4c (109961688): cysteine protease ATG4C [K08342; EC 3.4.22.-]
  atg4b (109965757): cysteine protease ATG4B [K08342; EC 3.4.22.-]
  109973425: cysteine protease ATG4D-like isoform X1 [K08342; EC 3.4.22.-]
  atg3 (109952752): ubiquitin-like-conjugating enzyme ATG3 isoform X1 [K08343]
  stx7l (109962263): syntaxin-7-like [K08488]
  stx18 (109955942): syntaxin-18 [K08492]
  snap23.1 (109969602): synaptosomal-associated protein 23 isoform X1 [K08508]
  vamp7 (109957592): vesicle-associated membrane protein 7 [K08515]
  sec22ba (109951944): vesicle-trafficking protein SEC22b-like [K08517]
  sec22bb (109973050): vesicle-trafficking protein SEC22b-B isoform X1 [K08517]
  sec61b (109964159): protein transport protein Sec61 subunit beta [K09481]
  colec12 (109951751): collectin-12 [K10062]
  colec12 (109955373): collectin-12-like [K10062]
  colec11 (109955184): collectin-11 isoform X1 [K10066]
  109972518: mannose-binding protein C-like [K10067]
  m6pr (109966164): cation-dependent mannose-6-phosphate receptor isoform X1 [K10089]
  tlr18 (109968926): toll-like receptor 2 type-1 [K10159]
  dync1h1 (109955208): cytoplasmic dynein 1 heavy chain 1 [K10413]
  dync2h1 (109971612): LOW QUALITY PROTEIN: cytoplasmic dynein 2 heavy chain 1 [K10414]
  dync1i2a (109958136): cytoplasmic dynein 1 intermediate chain 2-like isoform X1 [K10415]
  dync1i1a (109968172): cytoplasmic dynein 1 intermediate chain 1 isoform X1 [K10415]
  109969389: cytoplasmic dynein 1 intermediate chain 2-like isoform X1 [K10415]
  dync1li1 (109963918): cytoplasmic dynein 1 light intermediate chain 1-like [K10416]
  dync1li2 (109965649): cytoplasmic dynein 1 light intermediate chain 2 isoform X1 [K10416]
  dync2li1 (109958728): cytoplasmic dynein 2 light intermediate chain 1 isoform X1 [K10417]
  dynll1 (109956592): dynein light chain 2, cytoplasmic-like [K10418]
  dynll2b (109959172): dynein light chain 2, cytoplasmic-like [K10418]
  dynll2a (109972078): dynein light chain 2, cytoplasmic [K10418]
  dynlrb2 (109966679): dynein light chain roadblock-type 2 isoform X1 [K10419]
  dynlrb1 (109966923): dynein light chain roadblock-type 1 [K10419]
  dynlt1b (109954373): dynein light chain Tctex-type 1 isoform X1 [K10420]
  109955666: dynein light chain Tctex-type 3-like [K10420]
  dynlt3 (109965480): dynein light chain Tctex-type 3 [K10420]
  dctn2 (109973429): dynactin subunit 2 isoform X1 [K10424]
  dctn3 (109968942): dynactin subunit 3 [K10425]
  dctn4 (109956351): dynactin subunit 4 isoform X1 [K10426]
  dctn5 (109958916): dynactin subunit 5 [K10427]
  dctn6 (109958411): dynactin subunit 6 [K10428]
  109966527: dynactin subunit 6-like isoform X1 [K10428]
  map1lc3cl (109956995): microtubule-associated proteins 1A/1B light chain 3C-like [K10435]
  map1lc3b (109962563): microtubule-associated proteins 1A/1B light chain 3B [K10435]
  map1lc3a (109966899): microtubule-associated proteins 1A/1B light chain 3A [K10435]
  map1lc3c (109971783): microtubule-associated proteins 1A/1B light chain 3C [K10435]
  sec61a1 (109956207): protein transport protein Sec61 subunit alpha [K10956]
  109964524: protein transport protein Sec61 subunit alpha-like 1 [K10956]
  109951278: aminopeptidase Ey-like [K11140; EC 3.4.11.2]
  109951284: aminopeptidase N-like [K11140; EC 3.4.11.2]
  109968422: aminopeptidase N-like isoform X1 [K11140; EC 3.4.11.2]
  109969906: aminopeptidase N-like isoform X1 [K11140; EC 3.4.11.2]
  hgs (109965973): hepatocyte growth factor-regulated tyrosine kinase substrate isoform X1 [K12182]
  eea1 (109970769): early endosome antigen 1 isoform X1 [K12478]
  nos1 (109959109): nitric oxide synthase, brain [K13240; EC 1.14.13.39]
  stx4 (109962778): syntaxin-4 isoform X1 [K13502]
  vamp2 (109960438): vesicle-associated membrane protein 2-like [K13504]
  109968870: vesicle-associated membrane protein 2-like [K13504]
  vamp3 (109956282): vesicle-associated membrane protein 3 [K13505]
  stx12 (109972503): syntaxin-12 [K13813]
  coro1a (109963108): coronin-1A-like [K13882]
  rilp (109960233): RILP-like protein 1 isoform X1 [K13883]
  marco (109963736): macrophage receptor MARCO [K13884]
  scarb1 (109974761): scavenger receptor class B member 1 isoform X1 [K13885]
  lyz (109960714): lysozyme C [K13915; EC 3.2.1.17]
  actr1b (109953135): beta-centractin [K16575]
  actr10 (109962221): actin-related protein 10 [K16576]
  thbs1b (109962404): thrombospondin-1-like [K16857]
  thbs1a (109967980): thrombospondin-1 [K16857]
  atg16l1 (109972720): autophagy-related protein 16-1 isoform X1 [K17890]
  rubcn (109958197): run domain Beclin-1-interacting and cysteine-rich domain-containing protein isoform X1 [K19330]
  rabgef1 (109959365): rab5 GDP/GTP exchange factor isoform X1 [K20131]
  109961590: rab5 GDP/GTP exchange factor-like [K20131]
  rabgef1l (109968986): rab5 GDP/GTP exchange factor-like [K20131]
  109957721: oxysterol-binding protein-related protein 1-like isoform X1 [K20174]
  osbpl1a (109962016): oxysterol-binding protein-related protein 1-like [K20174]
  109970300: LOW QUALITY PROTEIN: oxysterol-binding protein-related protein 2-like [K20174]
  109973776: oxysterol-binding protein-related protein 2-like [K20174]
  vps11 (109972031): vacuolar protein sorting-associated protein 11 homolog isoform X1 [K20179]
  vps16 (109971095): vacuolar protein sorting-associated protein 16 homolog [K20180]
  vps18 (109962240): vacuolar protein sorting-associated protein 18 homolog isoform X1 [K20181]
  vps33a (109954981): vacuolar protein sorting-associated protein 33A [K20182]
  vps39 (109962459): vam6/Vps39-like protein isoform X1 [K20183]
  vps41 (109971495): vacuolar protein sorting-associated protein 41 homolog isoform X1 [K20184]
  mon1a (109955959): vacuolar fusion protein MON1 homolog A [K20195]
  mon1bb (109959021): vacuolar fusion protein MON1 homolog B-like isoform X1 [K20195]
  atg16l2 (109951807): autophagy-related protein 16-2-like isoform X1 [K20868]
  uvrag (109972869): UV radiation resistance-associated gene protein isoform X1 [K21249]
  cybb (109955650): cytochrome b-245 heavy chain [K21421; EC 1.-.-.-]
  hvcn1 (109966428): voltage-gated hydrogen channel 1 [K22644]
  109952406: dynamin-2-like isoform X1 [K23484; EC 3.6.5.5]
  dnm2a (109965919): dynamin-2-like isoform X1 [K23484; EC 3.6.5.5]
  ccz1 (109969167): vacuolar fusion protein CCZ1 homolog [K27045]
  gapvd1 (109954823): GTPase-activating protein and VPS9 domain-containing protein 1 [K27566]
